MapMan bin: RNA biosynthesis > RNA polymerase II-dependent transcription > transcription co-activation > SAGA complex > SPT recruitment module > component SPT3/TAF13
Species: Amborella trichopoda
Database: MapMan bin assignment (PLAZA 5.0)
Identifier: 15.3.4.3.3.5
Parent bin: RNA biosynthesis > RNA polymerase II-dependent transcription > transcription co-activation > SAGA complex > SPT recruitment module

Genes assigned to this bin (1):
- ATR0068G032
